# Photosynthesis > photophosphorylation > photosystem II > assembly > assembly factor (LPA1)

Organism: Magnolia biondii
Source: MapMan bin assignment (PLAZA 5.0)

Genes assigned to this bin (1):
- MBI18_g21837_MAGBIO

Identifier: 1.1.1.3.1
Parent bin: Photosynthesis > photophosphorylation > photosystem II > assembly
